volatile esters biosynthesis (during fruit ripening)

Organism: Beta vulgaris subsp. vulgaris
Source: SugarbeetCyc enzyme list, placed on PMN pathways by enzyme name (computationally predicted pathway/genome database)

Steps:
1. butan-1-ol + acetyl-CoA => butyl acetate + coenzyme A (EC 2.3.1.84; RXN-12362)
   enzyme: butanol acetyltransferase, encoded by BV1_006980_OOQX, BV2_023460_YFHY
2. benzyl alcohol + benzoyl-CoA => benzyl benzoate + coenzyme A (EC 2.3.1.196; RXN-6724)
   enzyme: benzoyl-CoA:benzyl alcohol benzoyltransferase, encoded by BV9_205860_TUEI, BV9_205870_UZRZ, BV9_205890_NWNT, BV9_224380_FDSI, BV5_102090_HTXW, BV_011590_ATKW, BV_011600_UZGG, BV_015330_YPKP, BV3_061090_KAGI
3. benzoyl-CoA + butan-1-ol => butyl benzoate + coenzyme A (EC 2.3.1.84; RXN-18667)
   no enzyme is linked to this step in the database
4. propanoyl-CoA + butan-1-ol => butyl propanoate + coenzyme A (EC 2.3.1.84; RXN-18668)
   enzyme: propanoyl-CoA:butanol O-propanoyltransferase, encoded by BV1_006980_OOQX, BV2_023460_YFHY
5. acetyl-CoA + propan-1-ol => propyl acetate + coenzyme A (EC 2.3.1.84; RXN-18669)
   enzyme: acetyl-CoA:propanol O-acetyltransferase, encoded by BV1_006980_OOQX, BV2_023460_YFHY
6. propanoyl-CoA + ethanol => ethyl propanoate + coenzyme A (EC 2.3.1.84; RXN-18670)
   enzyme: propanoyl-CoA:ethanol O-propanoyltransferase, encoded by BV1_006980_OOQX, BV2_023460_YFHY
7. benzoyl-CoA + propan-1-ol => propyl benzoate + coenzyme A (EC 2.3.1.84; RXN-18671)
   no enzyme is linked to this step in the database

Genes (11): BV1_006980_OOQX, BV2_023460_YFHY, BV9_205860_TUEI, BV9_205870_UZRZ, BV9_205890_NWNT, BV9_224380_FDSI, BV5_102090_HTXW, BV_011590_ATKW, BV_011600_UZGG, BV_015330_YPKP, BV3_061090_KAGI

Identifier: PWY-6801
Synonyms: ethylene-stimulated fruit ester biosynthesis
Pathway class: Metabolic Clusters; Phenylpropanoid Derivative Biosynthesis
Expected taxonomic range: Viridiplantae
Expected taxonomic range: Viridiplantae
References: PMID 21450321, 9177311, 20189207

Summary (from the reference record of this pathway):
The plant hormone ethylene plays an important role in the fruit ripening stages of climacteric fruits. It triggers the formation of complex sets of flavor and aroma volatiles at specific stages of fruit ripening [PMID 9177311]. In kiwi fruits, volatile esters are formed by the action of acyltransferases belonging to BAHD (benzyl alcohol-acetyl-, anthocyanin-O-hydroxy-cinnamoyl-, anthranilate-N-hydroxycinnamoyl/benzoyl-, deacetyl-vindoline) superfamily. The BAHD proteins use Coenzyme A (CoA)-thioesters as acyl donors, and one sub group of alcohol acyltransferases produce volatile esters that are associated with fruity aroma. The alcohol acylation of ripening specific acyltransferases was molecularly analyzed [PMID 21450321]. The fruit ester profiles of the kiwifruit cultivars reach peak levels at the soft end of their eating firmness stage [PMID 9177311]. Methylsulfanyl alkanoate and benzoate esters are part of the volatile profiles of kiwifruit [PMID 20189207]. ethanol is the major alcohol detected in kiwi cultivars and nearly 50% of volatile esters are ethyl esters. About this pathway The changes of volatile profiles in response to ethylene is well researched, and the above pathway documents the volatile ester formation during specific fruit ripening stages. The substrate preferences of the alcohol acyltransferase (AAT) was analyzed and found to be variable in the AAT transcripts of kiwifruit. AT16 possessed benzoyl-CoA:alcohol O-acyltransferase activity and AT9 has an acetyl-CoA:alcohol O-acyltransferase activity. Although ethanol is the main alcohol in ripe kiwifruit, AT16 and AT9 were more reactive with n-butanol as compared to ethanol [PMID 21450321].
